Pathway: Epithelial cell signaling in Helicobacter pylori infection - Campylobacter molothri
KEGG pathway cmol05120
Organism: Campylobacter molothri (Prokaryotes > Bacteria > Campylobacterota > Campylobacter)
The steps and any description are KEGG's general ones. This genome's genes are matched to them by orthology.
Only part of this genome's gene assignments is listed here.
Class: Human Diseases > Infectious disease: bacterial

Genes
CMOL_0451: U32 family peptidase [K08303; EC 3.4.-.-]
